# Protein modification > targeting peptide maturation > mitochondrion > IMP inner mitochondrial membrane signal peptidase heterodimer

Organism: Cenchrus purpureus
Source: MapMan bin assignment (PLAZA 5.0)

Protein modification > targeting peptide maturation > mitochondrion > IMP inner mitochondrial membrane signal peptidase heterodimer > component IMP1 (4):
- GWHGAORA000942
- GWHGAORA000952
- GWHGAORA005202
- GWHGAORA043347

Protein modification > targeting peptide maturation > mitochondrion > IMP inner mitochondrial membrane signal peptidase heterodimer > component IMP2 (3):
GWHGAORA054447, GWHGAORA029786, GWHGAORA026230

Identifier: 18.11.2.1
Parent bin: Protein modification > targeting peptide maturation > mitochondrion
Child terms with annotated genes: Protein modification > targeting peptide maturation > mitochondrion > IMP inner mitochondrial membrane signal peptidase heterodimer > component IMP1 (4); Protein modification > targeting peptide maturation > mitochondrion > IMP inner mitochondrial membrane signal peptidase heterodimer > component IMP2 (3)
